L-lysine biosynthesis via DAP pathway in Candidatus Francisella endociliophora

Class: Amino-acid biosynthesis. Proteins placed by automatic annotation (unreviewed entries).

Sub-pathway: L-lysine from DL-2,6-diaminopimelate
Step 1 of 1: diaminopimelate decarboxylase (EC 4.1.1.20). Genes: lysA (LO80_07995, A0A097EQR8)
  meso-2,6-diaminopimelate + H(+) = L-lysine + CO2 [RHEA:15101]
